Lipopolysaccharide Biosynthesis / Recycling in Enterovibrio nigricans DSM 22720
Subsystem of EMBL GEMs Enterovibrio nigricans DSM 22720, a genome-scale metabolic model of Enterovibrio nigricans DSM 22720. It holds 38 reactions and 34 genes.
The model file names no subsystems; reactions are grouped by the subsystem or pathway that their identifiers have in BiGG, VMH, KEGG or MetaCyc, so a group may be only a fragment of its pathway.

1. KDO(2)-lipid IV A transport via ABC system (periplasm to extracellular) (K2L4Aabctex)
   ATP [cytosol] + H2O [cytosol] + KDO(2)-lipid IV(A) [periplasm] → ADP [cytosol] + H+ [cytosol] + Phosphate [cytosol] + KDO(2)-lipid IV(A) [extracellular space]
   Genes: WP_078750781.1 and WP_078750782.1 and WP_078750783.1 and WP_078752543.1 and WP_078752544.1

2. 3-deoxy -D-manno-octulosonic -acid 8-phosphate synthase (KDOPS), EC 2.5.1.55
   D-Arabinose 5-phosphate + H2O + Phosphoenolpyruvate → 3-Deoxy-D-manno-octulosonate 8-phosphate + Phosphate  (cytosol)
   Genes: WP_078751202.1

3. 3-deoxy-manno-octulosonate-8-phosphatase (KDOPP), EC 3.1.3.45
   H2O + 3-Deoxy-D-manno-octulosonate 8-phosphate → 3-Deoxy-D-manno-2-octulosonate + Phosphate  (cytosol)
   Genes: WP_078750784.1

4. 3-deoxy-manno-octulosonate cytidylyltransferase (KDOCT2), EC 2.7.7.38
   CTP + 3-Deoxy-D-manno-2-octulosonate → CMP-3-deoxy-D-manno-octulosonate + Diphosphate  (cytosol)
   Genes: WP_078752565.1

5. 3-deoxy-D-manno-octulosonic acid transferase (MOAT), EC 2.4.99.12
   CMP-3-deoxy-D-manno-octulosonate + 2,3,2'3'-Tetrakis(beta-hydroxymyristoyl)-D-glucosaminyl-1,6-beta-D-glucosamine 1,4'-bisphosphate → CMP + H+ + KDO-lipid IV(A)  (cytosol)
   Genes: WP_078752130.1

6. 3-deoxy-D-manno-octulosonic acid transferase (MOAT2), EC 2.4.99.13
   CMP-3-deoxy-D-manno-octulosonate + KDO-lipid IV(A) → CMP + H+ + KDO(2)-lipid IV(A)  (cytosol)
   Genes: WP_078752130.1

7. Endotoxin Synthesis (lauroyl transferase) (EDTXS1), EC 2.3.1.241
   Dodecanoyl-ACP (n-C12:0ACP) + KDO(2)-lipid IV(A) → Acyl carrier protein + KDO(2)-lipid IV(A) with laurate  (cytosol)
   Genes: WP_078752520.1

8. UDP-N-acetylglucosamine acyltransferase (UAGAAT), EC 2.3.1.129
   (R)-3-Hydroxytetradecanoyl-[acyl-carrier protein] + UDP-N-acetyl-D-glucosamine ⇌ Acyl carrier protein + UDP-3-O-(3-hydroxytetradecanoyl)-N-acetylglucosamine  (cytosol)
   Genes: WP_078751748.1 or (WP_007467184.1 and WP_078751748.1)

9. UDP-3-O-acetylglucosamine deacetylase (UHGADA), EC 3.5.1.108
   H2O + UDP-3-O-(3-hydroxytetradecanoyl)-N-acetylglucosamine → Acetate + UDP-3-O-(3-hydroxytetradecanoyl)-D-glucosamine  (cytosol)
   Genes: WP_078750876.1

10. UDP-3-O-(3-hydroxymyristoyl)glucosamine acyltransferase (U23GAAT), EC 2.3.1.191
   (R)-3-Hydroxytetradecanoyl-[acyl-carrier protein] + UDP-3-O-(3-hydroxytetradecanoyl)-D-glucosamine → Acyl carrier protein + H+ + UDP-2,3-bis(3-hydroxytetradecanoyl)glucosamine  (cytosol)
   Genes: WP_078751750.1

11. Lipid A disaccaride synthase (LPADSS), EC 2.4.1.182
   2,3-Bis(3-hydroxytetradecanoyl)-beta-D-glucosaminyl 1-phosphate + UDP-2,3-bis(3-hydroxytetradecanoyl)glucosamine → H+ + Lipid A Disaccharide + UDP  (cytosol)

12. Tetraacyldisaccharide 4'kinase (TDSK), EC 2.7.1.130
   ATP + Lipid A Disaccharide → ADP + H+ + 2,3,2'3'-Tetrakis(beta-hydroxymyristoyl)-D-glucosaminyl-1,6-beta-D-glucosamine 1,4'-bisphosphate  (cytosol)
   Genes: WP_078752567.1

13. UDP-sugar hydrolase (USHD), EC 3.6.1.54
   H2O + UDP-2,3-bis(3-hydroxytetradecanoyl)glucosamine → 2 H+ + 2,3-Bis(3-hydroxytetradecanoyl)-beta-D-glucosaminyl 1-phosphate + UMP  (cytosol)
   Genes: WP_078751205.1 or WP_078751714.1 or WP_078753068.1

14. Endotoxin Synthesis (myristoyl transferase) (EDTXS2), EC 2.3.1.243
   KDO(2)-lipid IV(A) with laurate + Myristoyl-ACP (n-C14:0ACP) → Acyl carrier protein + KDO(2)-lipid (A)  (cytosol)
   Genes: WP_078752139.1

15. Heptosyltransferase I (LPS core synthesis) (HEPT1), EC 2.4
   ADP-L-glycero-D-manno-heptose + KDO(2)-lipid (A) → ADP + H+ + Heptosyl-kdo2-lipidA  (cytosol)
   Genes: WP_078752129.1

16. Heptosyltransferase II (LPS core synthesis) (HEPT2), EC 2
   ADP-L-glycero-D-manno-heptose + Heptosyl-kdo2-lipidA → ADP + H+ + Heptosyl-heptosyl-kdo2-lipidA  (cytosol)
   Genes: WP_078752127.1 or WP_078752136.1

17. Glucosyltransferase (LPS core synthesis) (glucosyl-(1->4Hep1)-heptosyl-(1->3)-heptosyl-(1->5)-kdo2-lipidA) (GLCTR4)
   Heptosyl-heptosyl-kdo2-lipidA + UDPglucose → H+ + UDP + Glucosyl-heptosyl-heptosyl-kdo2-lipidA  (cytosol)
   Genes: WP_078752128.1

18. Heptosyltransferase (LPS core synthesis) (heptosyl-(1->3Hep2)-glucosyl-(1->4Hep1)-heptosyl-(1->3)-heptosyl-(1->5)-kdo2-lipidA) (HEPT5)
   ADP-L-glycero-D-manno-heptose + Glucosyl-heptosyl-heptosyl-kdo2-lipidA → ADP + H+ + Heptosyl-glucosyl-heptosyl-heptosyl-kdo2-lipidA  (cytosol)

19. Geobacter metallireucens modelified lipid A transport via ABC system (periplasm) (GM1LIPAabcpp)
   ATP [cytosol] + H2O [cytosol] + Heptosyl-glucosyl-heptosyl-heptosyl-kdo2-lipidA [cytosol] → ADP [cytosol] + H+ [cytosol] + Phosphate [cytosol] + Heptosyl-glucosyl-heptosyl-heptosyl-kdo2-lipidA [periplasm]
   Genes: WP_078752235.1

20. 4-amino-4-deoxy-L-arabinotransferase (LPS lipid A modification, periplasmic face of membrane)) (LA4NTGM1pp)
   Undecaprenyl phosphate-4-amino-4-deoxy-L-arabinose + Heptosyl-glucosyl-heptosyl-heptosyl-kdo2-lipidA → Undecaprenyl phosphate + 4-Amino-4-deoxy-L-arabinose modified core oligosaccharide lipid A (G. metallireducens, variant 1)  (periplasm)

21. G. metallireducens core lipid A transport via ABC system (periplasm to extracellular) (GM1LIPAabctex)
   ATP [cytosol] + H2O [cytosol] + 4-Amino-4-deoxy-L-arabinose modified core oligosaccharide lipid A (G. metallireducens, variant 1) [periplasm] → ADP [cytosol] + H+ [cytosol] + Phosphate [cytosol] + 4-Amino-4-deoxy-L-arabinose modified core oligosaccharide lipid A (G. metallireducens, variant 1) [extracellular space]

22. Undecaprenyl phosphate transport (cytoplasm to periplasm) (UDCPPtppi)
   Undecaprenyl phosphate [periplasm] → Undecaprenyl phosphate [cytosol]

23. Lipid A transport via ABC system (periplasm) (LIPAabcpp)
   ATP [cytosol] + H2O [cytosol] + KDO(2)-lipid (A) [cytosol] → ADP [cytosol] + H+ [cytosol] + Phosphate [cytosol] + KDO(2)-lipid (A) [periplasm]
   Genes: WP_078752235.1 or WP_078752568.1

24. Lipid A transport via ABC system (periplasm to extracellular) (LIPAabctex)
   ATP [cytosol] + H2O [cytosol] + KDO(2)-lipid (A) [periplasm] → ADP [cytosol] + H+ [cytosol] + Phosphate [cytosol] + KDO(2)-lipid (A) [extracellular space]
   Genes: WP_078750781.1 and WP_078750782.1 and WP_078750783.1 and WP_078752543.1 and WP_078752544.1

25. Phosphoethanolamine transferase (c-C16:1) (PETNT181pp)
   KDO(2)-lipid (A) + Phosphatidylethanolamine (dioctadec-11-enoyl, n-C18:1) → 1,2-Diacyl-sn-glycerol (dioctadec-11-enoyl, n-C18:1) + Phosphoethanolamine KDO(2)-lipid (A)  (periplasm)
   Genes: WP_078753325.1

26. Phosphoethanolamine lipid A transport via ABC system (periplasm to extracellular) (ENLIPAabctex)
   ATP [cytosol] + H2O [cytosol] + Phosphoethanolamine KDO(2)-lipid (A) [periplasm] → ADP [cytosol] + H+ [cytosol] + Phosphate [cytosol] + Phosphoethanolamine KDO(2)-lipid (A) [extracellular space]
   Genes: WP_078750781.1 and WP_078750782.1 and WP_078750783.1 and WP_078752543.1 and WP_078752544.1

27. Endotoxin Synthesis (palmitoleoyl ACP) (EDTXS3)
   Cis-hexadec-9-enoyl-[acyl-carrier protein] (n-C16:1) + KDO(2)-lipid IV(A) → Acyl carrier protein + KDO(2)-lipid IV(A) with palmitoleoyl  (cytosol)

28. Endotoxin Synthesis (myristoyl transferase) (EDTXS4)
   KDO(2)-lipid IV(A) with palmitoleoyl + Myristoyl-ACP (n-C14:0ACP) → Acyl carrier protein + Cold adapted KDO(2)-lipid (A)  (cytosol)
   Genes: WP_078752139.1

29. Lipid (cold) A transport via ABC system (periplasm) (LIPACabcpp)
   ATP [cytosol] + H2O [cytosol] + Cold adapted KDO(2)-lipid (A) [cytosol] → ADP [cytosol] + H+ [cytosol] + Phosphate [cytosol] + Cold adapted KDO(2)-lipid (A) [periplasm]
   Genes: WP_078752568.1

30. Cold lipid A transport via ABC system (periplasm to extracellular) (CLIPAabctex)
   ATP [cytosol] + H2O [cytosol] + Cold adapted KDO(2)-lipid (A) [periplasm] → ADP [cytosol] + H+ [cytosol] + Phosphate [cytosol] + Cold adapted KDO(2)-lipid (A) [extracellular space]
   Genes: WP_078750781.1 and WP_078750782.1 and WP_078750783.1 and WP_078752543.1 and WP_078752544.1

31. Sedoheptulose 7-phosphate isomerase (S7PI), EC 5.3.1.28
   Sedoheptulose 7-phosphate → D-Glycero-D-manno-heptose 7-phosphate  (cytosol)
   Genes: WP_078750804.1 or WP_078752451.1 or WP_078754434.1

32. D-glycero-D-manno-heptose 7-phosphate kinase (GMHEPK)
   ATP + D-Glycero-D-manno-heptose 7-phosphate → ADP + D-Glycero-D-manno-heptose 1,7-bisphosphate + H+  (cytosol)
   Genes: WP_078752521.1

33. D-glycero-D-manno-heptose 1,7-bisphosphate phosphatase (GMHEPPA)
   D-Glycero-D-manno-heptose 1,7-bisphosphate + H2O → D-Glycero-D-manno-heptose 1-phosphate + Phosphate  (cytosol)
   Genes: WP_078751736.1

34. D-glycero-D-manno-hepose 1-phosphate adenyltransferase (GMHEPAT), EC 2.7.7.70
   ATP + D-Glycero-D-manno-heptose 1-phosphate + H+ → ADP-D-glycero-D-manno-heptose + Diphosphate  (cytosol)
   Genes: WP_078752521.1

35. ADP-D-glycero-D-manno-heptose epimerase (AGMHE), EC 5.1.3.20
   ADP-D-glycero-D-manno-heptose → ADP-L-glycero-D-manno-heptose  (cytosol)
   Genes: WP_078752141.1 or WP_078752863.1

36. UDP-glucuronate C-4'' decarboxylase (UDPGDC), EC 1.1.1.305
   NAD+ + UDP-D-glucuronate → CO2 + NADH + UDP-4-keto-pyranose  (cytosol)

37. UDP-4''-ketopentose:UDP-4-amino-4-deoxy-L-arabinose aminotransferase (UDPKAAT), EC 2.6.1.87
   L-Glutamate + UDP-4-keto-pyranose ⇌ 2-Oxoglutarate + Uridine 5''-diphospho-{beta}-4-deoxy-4-amino-L-arabinose  (cytosol)
   Genes: WP_078751689.1

38. Transport (cytoplasm to periplasm) (ULA4Ntppi)
   Undecaprenyl phosphate-4-amino-4-deoxy-L-arabinose [cytosol] → Undecaprenyl phosphate-4-amino-4-deoxy-L-arabinose [periplasm]

Genes: WP_078752141.1, WP_078752863.1, WP_078750781.1, WP_078750782.1, WP_078750783.1, WP_078752543.1, WP_078752544.1, WP_078752520.1, WP_078752139.1, WP_078752128.1, WP_078752235.1, WP_078752521.1, WP_078751736.1, WP_078752129.1, WP_078752127.1, WP_078752136.1, WP_078752565.1, WP_078750784.1, WP_078751202.1, WP_078752568.1, WP_078752130.1, WP_078753325.1, WP_078750804.1, WP_078752451.1, WP_078754434.1, WP_078752567.1, WP_078751750.1, WP_078751748.1, WP_007467184.1, WP_078751689.1, WP_078750876.1, WP_078751205.1, WP_078751714.1, WP_078753068.1